Organism: Oryza sativa Japonica Group
Source: MapMan bin assignment (MapMan store resource 541)

Genes assigned to this bin (1):
- LOC4340340 (pentatricopeptide repeat-containing protein At4g30700)

MapMan bin: RNA processing > organelle machinery > RNA modification > C-to-U RNA editing > PPR-type RNA editing factor activities > RNA editing factor (MEF29)
Identifier: 16.6.2.2.4.22
Parent bin: RNA processing > organelle machinery > RNA modification > C-to-U RNA editing > PPR-type RNA editing factor activities
